MapMan bin: Protein modification > acetylation > NatA N-terminal acetylase complex
Species: Populus trichocarpa
Database: MapMan bin assignment (PLAZA 5.0)
Identifier: 18.2.1
Parent bin: Protein modification > acetylation
Child terms with annotated genes: Protein modification > acetylation > NatA N-terminal acetylase complex > catalytic component NAA10 (2); Protein modification > acetylation > NatA N-terminal acetylase complex > auxiliary component NAA15 (2)

Protein modification > acetylation > NatA N-terminal acetylase complex > catalytic component NAA10 (2):
- LOC7467350 (N-terminal acetyltransferase A complex catalytic subunit NAA10)
- LOC7463830 (N-terminal acetyltransferase A complex catalytic subunit NAA10-like)

Protein modification > acetylation > NatA N-terminal acetylase complex > auxiliary component NAA15 (2):
- LOC7475740 (N-terminal acetyltransferase A complex auxiliary subunit NAA15)
- LOC7490986 (N-terminal acetyltransferase A complex auxiliary subunit NAA15)
